# Propanoate metabolism - Candidatus Dehalogenimonas loeffleri
KEGG pathway dlf00640
Organism: Candidatus Dehalogenimonas loeffleri (Prokaryotes > Bacteria > Chloroflexota > Dehalogenimonas)
The steps and any description are KEGG's general ones. This genome's genes are matched to them by orthology.
Only part of this genome's gene assignments is listed here.
Class: Metabolism > Carbohydrate metabolism

Reactions:
Propanoyl-CoA <=> Propionyladenylate. Propionyladenylate + CoA <=> AMP + Propanoyl-CoA (R00926, EC 6.2.1.1). Catalysed by acetyl-CoA synthetase: acs (V8247_01105).
Propionyladenylate <=> Propanoate. ATP + Propanoate <=> Diphosphate + Propionyladenylate (R01354, EC 6.2.1.1). Catalysed by acetyl-CoA synthetase: acs.
Propanoyl-CoA => 2-Oxobutanoate. 2 Oxidized ferredoxin + 2-Oxobutanoate + CoA <=> 2 Reduced ferredoxin + Propanoyl-CoA + CO2 + 2 H+ (R01199, EC 1.2.7.1). Catalysed by pyruvate ferredoxin oxidoreductase beta subunit: porB (V8247_08875).
Glycerone phosphate => Methylglyoxal. Glycerone phosphate <=> Methylglyoxal + Orthophosphate (R01016, EC 4.2.3.3). Catalysed by methylglyoxal synthase: V8247_03620.
